Histidine biosynthesis in Candidatus Tremblaya princeps PCIT

Genome GCA_000219195.1 (Betaproteobacteria); 8 of 11 orthologous groups present.

- PrsA, Phosphoribosylpyrophosphate synthetase (COG0462; EC 2.7.6.1): TPPCIT_146 (AEI75196.1, 200 aa)
  D-ribose 5-phosphate + ATP = 5-phospho-alpha-D-ribose 1-diphosphate + AMP + H(+)
- HisG, ATP phosphoribosyltransferase (COG0040; EC 2.4.2.17): TPPCIT_105 (AEI75158.1, 189 aa)
  1-(5-phospho-beta-D-ribosyl)-ATP + diphosphate = 5-phospho-alpha-D-ribose 1-diphosphate + ATP
- HisI2, Phosphoribosyl-ATP pyrophosphohydrolase (COG0140; EC 3.6.1.31): TPPCIT_100 (AEI75153.1, 216 aa)
  1-(5-phospho-beta-D-ribosyl)-ATP + H2O = 1-(5-phospho-beta-D-ribosyl)-5'-AMP + diphosphate + H(+)
- HisI1, Phosphoribosyl-AMP cyclohydrolase (COG0139; EC 3.5.4.19): TPPCIT_100 (AEI75153.1, 216 aa)
  1-(5-phospho-beta-D-ribosyl)-5'-AMP + H2O = 1-(5-phospho-beta-D-ribosyl)-5-[(5-phospho-beta-D-ribosylamino)methylideneamino]imidazole-4-carboxamide
- HisA, Phosphoribosylformimino-5-aminoimidazole carboxamide ribonucleotide (ProFAR) isomerase (COG0106; EC 5.3.1.16): TPPCIT_102 (AEI75155.1, 249 aa)
  1-(5-phospho-beta-D-ribosyl)-5-[(5-phospho-beta-D-ribosylamino)methylideneamino]imidazole-4-carboxamide = 5-[(5-phospho-1-deoxy-D-ribulos-1-ylimino)methylamino]-1-(5-phospho-beta-D-ribosyl)imidazole-4-carboxamide
- HisF, Imidazole glycerol-phosphate, synthase subunit (COG0107; EC 4.3.2.10): TPPCIT_101 (AEI75154.1, 250 aa)
  5-[(5-phospho-1-deoxy-D-ribulos-1-ylimino)methylamino]-1-(5-phospho-beta-D-ribosyl)imidazole-4-carboxamide + L-glutamine = D-erythro-1-(imidazol-4-yl)glycerol 3-phosphate + 5-amino-1-(5-phospho-beta-D-ribosyl)imidazole-4-carboxamide + L-glutamate + H(+)
- HisH, Imidazole glycerol-phosphate synthase, glutamine amidotransferase subunit (COG0118; EC 4.3.2.10): TPPCIT_103 (AEI75156.1, 203 aa)
  5-[(5-phospho-1-deoxy-D-ribulos-1-ylimino)methylamino]-1-(5-phospho-beta-D-ribosyl)imidazole-4-carboxamide + L-glutamine = D-erythro-1-(imidazol-4-yl)glycerol 3-phosphate + 5-amino-1-(5-phospho-beta-D-ribosyl)imidazole-4-carboxamide + L-glutamate + H(+)
- HisB2, Imidazole glycerol-phosphate dehydratase (COG0131; EC 4.2.1.19): TPPCIT_104 (AEI75157.1, 207 aa)
  D-erythro-1-(imidazol-4-yl)glycerol 3-phosphate = 3-(imidazol-4-yl)-2-oxopropyl phosphate + H2O
Not found in this genome: HisB1/GmhB (COG0241), HIS2 (COG1387), HisD (COG0141)
